CDP-diacylglycerol biosynthesis in Methylococcus geothermalis

Class: Phospholipid metabolism. Proteins placed by automatic annotation (unreviewed entries).

Sub-pathway: CDP-diacylglycerol from sn-glycerol 3-phosphate
Step 3 of 3: phosphatidate cytidylyltransferase (EC 2.7.7.41). Genes: GNH96_11530 (A0A858Q9W5)
  a 1,2-diacyl-sn-glycero-3-phosphate + CTP + H(+) = a CDP-1,2-diacyl-sn-glycerol + diphosphate [RHEA:16229]
